Organism: Synechococcus sp. PCC 11901
Source: CyanoCyc_PCC11901 (gene list; steps from MetaCyc) (computationally predicted pathway/genome database)

Reaction steps:
1. protoheme + (2E,6E)-farnesyl diphosphate + H2O => ferroheme o + diphosphate (EC 2.5.1.141)
2. ferroheme o + H2O + an oxidized electron carrier => ferroheme i + a reduced two electron carrier
3. ferroheme i + H2O + an oxidized electron carrier => hydroxyferroheme i + a reduced two electron carrier
4. hydroxyferroheme i => ferroheme a + H2O (spontaneous)

Genes (2): FEK30_RS09900, FEK30_RS09905

The pathway described above is: heme a biosynthesis

Identifier: PWY-7856
Pathway class: Heme Biosynthesis
Linked pathways: protoheme -> heme b biosynthesis II (oxygen-independent) -> heme b biosynthesis I (aerobic)
Expected taxonomic range: Eukaryota; Bacteria; Archaea
Key reactions: heme a synthase; heme a synthase
